Gluconeogenesis in Aureibacillus halotolerans

Class: Carbohydrate biosynthesis. Proteins placed by automatic annotation (unreviewed entries).

Member: glucose-6-phosphate isomerase (EC 5.3.1.9). Genes: pgi (EV213_106116, A0A4R6U1W7)
  alpha-D-glucose 6-phosphate = beta-D-fructose 6-phosphate [RHEA:11816]
Member: triose-phosphate isomerase (EC 5.3.1.1). Genes: tpiA (EV213_11586, A0A4R6TW97)
  D-glyceraldehyde 3-phosphate = dihydroxyacetone phosphate [RHEA:18585]
